Gardnerella vaginalis GV37

Carbohydrate-active enzymes of this genome, by CAZy family (locus or protein name [GenBank protein]).
Taxonomy ID: 2702
Lineage: cellular organisms; Bacteria; Bacillati; Actinomycetota; Actinomycetes; Bifidobacteriales; Bifidobacteriaceae; Gardnerella
Glycoside Hydrolases (GH) in 19 proteins; GlycosylTransferases (GT) in 13 proteins; Carbohydrate-Binding Modules (CBM) in 7 proteins

GH13 (5): BVL65_07175 [APW19277.1]; BVL65_07060 [APW19255.1]; BVL65_07155 [APW19273.1]; BVL65_07255 [APW19288.1]; BVL65_03480 [APW18642.1]
GH13+CBM25+CBM41+CBM41+CBM48+GH13 (1): BVL65_03485 [APW19366.1]
GH25 (4): BVL65_02835 [APW18536.1]; BVL65_06075 [APW19090.1]; BVL65_04350 [APW18794.1]; BVL65_06580 [APW19410.1]
GH31 (1): BVL65_07050 [APW19419.1]
GH38 (1): BVL65_05635 [APW19014.1]
GH77 (2): BVL65_01415 [APW19332.1]; BVL65_07085 [APW19260.1]
GHnc (2): BVL65_01955 [APW18388.1]; BVL65_00445 [APW19312.1]
GT2 (4): BVL65_06525 [APW19168.1]; BVL65_04790 [APW18865.1]; BVL65_06325 [APW19137.1]; BVL65_06570 [APW19177.1]
GT4 (2): BVL65_02165 [APW19342.1]; BVL65_06530 [APW19169.1]
GT28 (1): BVL65_06150 [APW19105.1]
GT35 (1): BVL65_00115 [APW18071.1]
GT51 (2): BVL65_01715 [APW18347.1]; BVL65_07000 [APW19246.1]
GT119 (2): BVL65_06155 [APW19106.1]; BVL65_00165 [APW18080.1]
GTnc (1): BVL65_03385 [APW18624.1]
CBM48+GH13 (3): BVL65_07080 [APW19259.1]; BVL65_03420 [APW18631.1]; BVL65_03530 [APW18651.1]
CBM50 (1): BVL65_03300 [APW18609.1]